N-glycan degradation in Neonectria ditissima

Class: Glycan metabolism. Proteins placed by automatic annotation (unreviewed entries).

Other members. Genes: AK830_g579 (A0A0P7BXW0)
